Protein biosynthesis > ribosome biogenesis > small ribosomal subunit (SSU) > SSU processome > pre-40S ribosomal subunit nuclear assembly > UtpB module
Ceratophyllum demersum, MapMan bin assignment (PLAZA 5.0)

Identifier: 17.1.3.2.1.3
Parent bin: Protein biosynthesis > ribosome biogenesis > small ribosomal subunit (SSU) > SSU processome > pre-40S ribosomal subunit nuclear assembly
Child terms with annotated genes: Protein biosynthesis > ribosome biogenesis > small ribosomal subunit (SSU) > SSU processome > pre-40S ribosomal subunit nuclear assembly > UtpB module > assembly factor (UTP18) (2); Protein biosynthesis > ribosome biogenesis > small ribosomal subunit (SSU) > SSU processome > pre-40S ribosomal subunit nuclear assembly > UtpB module > assembly factor (UTP21) (1); Protein biosynthesis > ribosome biogenesis > small ribosomal subunit (SSU) > SSU processome > pre-40S ribosomal subunit nuclear assembly > UtpB module > assembly factor (UTP12) (2); Protein biosynthesis > ribosome biogenesis > small ribosomal subunit (SSU) > SSU processome > pre-40S ribosomal subunit nuclear assembly > UtpB module > assembly factor (TOZ) (1); Protein biosynthesis > ribosome biogenesis > small ribosomal subunit (SSU) > SSU processome > pre-40S ribosomal subunit nuclear assembly > UtpB module > assembly factor (PWP2/UTP1) (1); Protein biosynthesis > ribosome biogenesis > small ribosomal subunit (SSU) > SSU processome > pre-40S ribosomal subunit nuclear assembly > UtpB module > assembly factor (UTP6) (1)

Protein biosynthesis > ribosome biogenesis > small ribosomal subunit (SSU) > SSU processome > pre-40S ribosomal subunit nuclear assembly > UtpB module > assembly factor (UTP18) (2):
CDE02G2819, CDE04G3201

Protein biosynthesis > ribosome biogenesis > small ribosomal subunit (SSU) > SSU processome > pre-40S ribosomal subunit nuclear assembly > UtpB module > assembly factor (UTP21) (1):
CDE07G0379

Protein biosynthesis > ribosome biogenesis > small ribosomal subunit (SSU) > SSU processome > pre-40S ribosomal subunit nuclear assembly > UtpB module > assembly factor (UTP12) (2):
CDE06G1287, CDE07G2059

Protein biosynthesis > ribosome biogenesis > small ribosomal subunit (SSU) > SSU processome > pre-40S ribosomal subunit nuclear assembly > UtpB module > assembly factor (TOZ) (1):
CDE06G0148

Protein biosynthesis > ribosome biogenesis > small ribosomal subunit (SSU) > SSU processome > pre-40S ribosomal subunit nuclear assembly > UtpB module > assembly factor (PWP2/UTP1) (1):
- CDE04G1486

Protein biosynthesis > ribosome biogenesis > small ribosomal subunit (SSU) > SSU processome > pre-40S ribosomal subunit nuclear assembly > UtpB module > assembly factor (UTP6) (1):
- CDE05G1008
